Organism: Photobacterium lipolyticum. Proteins placed by automatic annotation (unreviewed entries).

Sub-pathway: alpha-ribazole from 5,6-dimethylbenzimidazole
Step 1 of 2: nicotinate-nucleotide--dimethylbenzimidazole phosphoribosyltransferase (EC 2.4.2.21). Genes: cobT (C9I89_20365, A0A2T3MSS5)
  5,6-dimethylbenzimidazole + nicotinate beta-D-ribonucleotide = alpha-ribazole 5'-phosphate + nicotinate + H(+) [RHEA:11196]

Pathway: alpha-ribazole biosynthesis (nucleoside biosynthesis) in Photobacterium lipolyticum.
